RNA processing > organelle machineries
Chondrus crispus, MapMan bin assignment (Mercator4 X4, Ensembl Plants 39)

Identifier: 16.10
Parent bin: RNA processing
Child terms with annotated genes: RNA processing > organelle machineries > RNA splicing (6); RNA processing > organelle machineries > ribonuclease activities (6); RNA processing > organelle machineries > RNA modification (4)

RNA processing > organelle machineries > RNA splicing (6):
- CHC_T00005385001 (hypothetical protein)
- CHC_T00008328001 (TPR repeat-containing protein)
- CHC_T00008368001 (TPR repeat-containing protein)
- CHC_T00008568001 (TPR repeat-containing protein)
- CHC_T00008645001 (TPR repeat-containing protein)
- CHC_T00009332001 (TPR repeat-containing protein)

RNA processing > organelle machineries > ribonuclease activities (6):
- CHC_T00000588001 (hypothetical protein)
- CHC_T00001448001 (hypothetical protein)
- CHC_T00003097001 (hypothetical protein)
- CHC_T00007597001 (hypothetical protein)
- CHC_T00008761001 (similar to mRNA binding protein CSP41 precursor)
- rne (ribonuclease E)

RNA processing > organelle machineries > RNA modification (4):
CHC_T00007882001, CHC_T00003682001, CHC_T00005491001, CHC_T00004341001
